Organism: Cardamine hirsuta
Source: MapMan bin assignment (PLAZA 5.0)

Genes assigned to this bin (2):
- CARHR045200
- CARHR088100

MapMan bin: RNA biosynthesis > RNA polymerase III-dependent transcription > TATA-box-binding protein (TBP)
Identifier: 15.4.1
Parent bin: RNA biosynthesis > RNA polymerase III-dependent transcription
